One subsystem of EMBL GEMs Microtetraspora glauca NBRC 14761, a genome-scale metabolic model of Microtetraspora glauca NBRC 14761: 3 reactions and 4 genes.
The model file names no subsystems; reactions are grouped by the subsystem or pathway that their identifiers have in BiGG, VMH, KEGG or MetaCyc, so a group may be only a fragment of its pathway.

1. Beta-glucosidase, EC 3.2.1.74
   H2O + Cellobiose -> 2 D-Glucose  (cytosol)
   Genes: WP_061257383.1 or WP_082776473.1

2. Alpha glucosidase, EC 3.2.1.20
   H2O + Maltose -> 2 D-Glucose  (cytosol)
   Genes: WP_061261530.1

3. Maltose phosphorylase, EC 2.4.1.8
   Maltose + Phosphate -> D-Glucose + Beta D Glucose 1 phosphate  (cytosol)
   Genes: WP_061259827.1

Genes: WP_061257383.1, WP_082776473.1, WP_061261530.1, WP_061259827.1

Subsystem: Starch and sucrose metabolism